African trypanosomiasis - Echinops telfairi (small Madagascar hedgehog)
KEGG pathway etf05143
Organism: Echinops telfairi (small Madagascar hedgehog) (Eukaryotes > Animals > Mammals > other Eutheria)
Genes are placed on KEGG's reference pathway by orthology. The organism may not use every step.
Class: Human Diseases > Infectious disease: parasitic

## Interactions and regulation (reference wiring, genes placed by orthology)
TNF induces expression of VCAM1, SELE and ICAM1.
TLR9 activates MYD88.
THOP1 inhibits KNG1.
IFNG induces expression of ICAM1 and IDO2/101651677 [IDO]/101651988 [IDO].
F2RL1 activates 101637893 [GNAQ].
101637893 [GNAQ] indirectly activates PLCB1 group (PLCB1, PLCB3, PLCB4, 101650582 [PLCB]).
PLCB1 group indirectly activates PRKCA/PRKCB/PRKCG via Calcium cation.

## Genes
101651677: indoleamine 2,3-dioxygenase 1-like [K00463; EC 1.13.11.52]
101651988: indoleamine 2,3-dioxygenase 1 [K00463; EC 1.13.11.52]
IDO2 (101652302): indoleamine 2,3-dioxygenase 2 isoform X1 [K00463; EC 1.13.11.52]
THOP1 (101649445): thimet oligopeptidase isoform X1 [K01392; EC 3.4.24.15]
PRKCA (101638289): protein kinase C alpha type [K02677; EC 2.7.11.13]
TNF (101654642): tumor necrosis factor [K03156]
KNG1 (101650277): kininogen-1 isoform X1 [K03898]
F2RL1 (101651568): coagulation factor II (thrombin) receptor-like 1 [K04234]
IL1B (101639333): interleukin-1 beta [K04519]
101637893: guanine nucleotide-binding protein G(q) subunit alpha [K04634]
IFNG (101644328): interferon gamma [K04687]
MYD88 (101644448): myeloid differentiation primary response protein MyD88 [K04729]
IL6 (101644240): interleukin-6 [K05405]
123522712: interleukin 6 [K05405]
IL12A (101641618): interleukin-12 subunit alpha [K05406]
IL12B (101650484): interleukin-12 subunit beta [K05425]
IL10 (101650414): interleukin-10 [K05443]
IL18 (105978242): interleukin-18 [K05482]
PLCB1 (101647679): 1-phosphatidylinositol 4,5-bisphosphate phosphodiesterase beta-1 [K05858; EC 3.1.4.11]
101650582: 1-phosphatidylinositol 4,5-bisphosphate phosphodiesterase beta-2 [K05858; EC 3.1.4.11]
PLCB3 (101651304): 1-phosphatidylinositol 4,5-bisphosphate phosphodiesterase beta-3 isoform X1 [K05858; EC 3.1.4.11]
PLCB4 (101656854): 1-phosphatidylinositol 4,5-bisphosphate phosphodiesterase beta-4 isoform X3 [K05858; EC 3.1.4.11]
LAMA4 (101638457): laminin subunit alpha-4 [K06241]
ICAM1 (101651441): intercellular adhesion molecule 1 [K06490]
SELE (101647112): E-selectin [K06494]
VCAM1 (101651428): vascular cell adhesion protein 1 [K06527]
APOA1 (101640718): apolipoprotein A-I [K08757]
TLR9 (115872044): toll-like receptor 9 [K10161]
NPPA (101664239): natriuretic peptides A [K12334]
101646684: hemoglobin subunit alpha [K13822]
101646993: hemoglobin subunit alpha isoform X1 [K13822]
101638357: hemoglobin subunit beta [K13823]
PRKCB (101657103): protein kinase C beta type [K19662; EC 2.7.11.13]
PRKCG (101651846): protein kinase C gamma type [K19663; EC 2.7.11.13]
